MapMan bin: Photosynthesis > photophosphorylation > cyclic electron flow
Species: Arabidopsis thaliana
Database: MapMan bin assignment (MapMan store resource 532)
Identifier: 1.1.6
Parent bin: Photosynthesis > photophosphorylation
Child terms with annotated genes: Photosynthesis > photophosphorylation > cyclic electron flow > PGR5-PGRL1 complex (3)

Photosynthesis > photophosphorylation > cyclic electron flow > PGR5-PGRL1 complex (3):
- PGR5 (proton gradient regulation 5)
- PGR5-LIKE A (PGR5-LIKE A)
- PGRL1B (PGR5-like B)
